Pathway: Proteasome - Halopiger xanaduensis
KEGG pathway hxa03050
Organism: Halopiger xanaduensis (Prokaryotes > Archaea > Methanobacteriota > Halopiger)
Projected from a reference pathway through KEGG orthologs, so not all of it need apply to this organism.
Class: Genetic Information Processing > Folding, sorting and degradation

The proteasome is a protein-destroying apparatus involved in many essential cellular functions, such as regulation of cell cycle, cell differentiation, signal transduction pathways, antigen processing for appropriate immune responses, stress signaling, inflammatory responses, and apoptosis. It is capable of degrading a variety of cellular proteins in a rapid and timely fashion and most substrate proteins are modified by ubiquitin before their degradation by the proteasome. The proteasome is a large protein complex consisting of a proteolytic core called the 20S particle and ancillary factors that regulate its activity in various ways. The most common form is the 26S proteasome containing one 20S core particle and two 19S regulatory particles that enable the proteasome to degrade ubiquitinated proteins by an ATP-dependent mechanism. Another form is the immunoproteasome containing two 11S regulatory particles, PA28 alpha and PA28 beta, which are induced by interferon gamma under the conditions of intensified immune response. Other regulatory particles include PA28 gamma and PA200. Although PA28 gamma also belongs to a family of activators of the 20S proteasome, it is localized within the nucleus and forms a homoheptamer. PA28 gamma has been implicated in the regulation of cell cycle progression and apoptosis. PA200 has been identified as a large nuclear protein that stimulates proteasomal hydrolysis of peptides.

## Genes
* Halxa_1840: Proteasome-activating nucleotidase [K03420]
* Halxa_2882: Proteasome-activating nucleotidase [K03420]
* Halxa_2757: Proteasome endopeptidase complex [K03432; EC 3.4.25.1]
* Halxa_3133: proteasome endopeptidase complex, alpha subunit [K03432; EC 3.4.25.1]
* Halxa_2758: 20S proteasome
* Halxa_3173: proteasome endopeptidase complex, beta subunit [K03433; EC 3.4.25.1]
